# Starch and sucrose metabolism - Pengzhenrongella sicca
KEGG pathway psic00500
Organism: Pengzhenrongella sicca (Prokaryotes > Bacteria > Actinomycetota > Pengzhenrongella)
Genes are placed on KEGG's reference pathway by orthology. The organism may not use every step.
Class: Metabolism > Carbohydrate metabolism

Trehalose biosynthesis, D-glucose-1P => trehalose (module M00565, partly present):
1) D-Glucose 1-phosphate => ADP-glucose. ATP + D-Glucose 1-phosphate <=> Diphosphate + ADP-glucose (R00948, EC 2.7.7.27). Catalysed by glucose-1-phosphate adenylyltransferase: J4E96_07285.
2) ADP-glucose => Amylose. Reaction R02421. No gene is listed for this step.
3) Amylose <=> Starch (R02110, EC 2.4.1.18). Catalysed by 1,4-alpha-glucan branching enzyme: glgB (J4E96_15460).
4) Starch => Maltodextrin. Starch + n H2O <=> (n+1) Maltodextrin (R11261, EC 3.2.1.68). Catalysed by isoamylase: glgX (J4E96_13055), glgX (J4E96_15430).
5) Maltodextrin <=> 1-alpha-D-[(1->4)-alpha-D-Glucosyl](n-1)-alpha-D-glucopyranoside (R01824, EC 5.4.99.15). Catalysed by (1->4)-alpha-D-glucan 1-alpha-D-glucosylmutase: treY (J4E96_13060).
6) 1-alpha-D-[(1->4)-alpha-D-Glucosyl](n-1)-alpha-D-glucopyranoside => alpha,alpha-Trehalose. 1-alpha-D-[(1->4)-alpha-D-Glucosyl](n-1)-alpha-D-glucopyranoside + H2O <=> alpha,alpha-Trehalose + Maltodextrin (R11256, EC 3.2.1.141). Catalysed by maltooligosyltrehalose trehalohydrolase: treZ (J4E96_13065).

Glycogen degradation, glycogen => glucose-6P (module M00855, partly present):
1) Starch => D-Glucose 1-phosphate. Starch + Orthophosphate <=> Amylose + D-Glucose 1-phosphate (R02111, EC 2.4.1.1). Catalysed by glycogen phosphorylase: glgP (J4E96_15440); 4-alpha-glucanotransferase: malQ (J4E96_05540), malQ (J4E96_07725).
2) D-Glucose 1-phosphate <=> D-Glucose 6-phosphate (R08639, EC 5.4.2.2). Catalysed by phosphoglucomutase: J4E96_00475.

Further reactions:
D-Glucose 1-phosphate => UDP-glucose. UTP + D-Glucose 1-phosphate <=> Diphosphate + UDP-glucose (R00289, EC 2.7.7.9). Catalysed by UTP--glucose-1-phosphate uridylyltransferase: J4E96_16790.
D-Glucose => D-Glucose 6-phosphate. ATP + D-Glucose <=> ADP + D-Glucose 6-phosphate (R00299, EC 2.7.1.2). Catalysed by glucokinase: J4E96_05250, J4E96_08900, J4E96_13360.
D-Glucose 6-phosphate <=> D-Fructose 6-phosphate (R00771, EC 5.3.1.9). Catalysed by glucose-6-phosphate isomerase: pgi (J4E96_18765).
UDP-glucose + D-Glucose 6-phosphate => alpha,alpha'-Trehalose 6-phosphate. UDP-glucose + alpha-D-Glucose 6-phosphate <=> UDP + alpha,alpha'-Trehalose 6-phosphate (R02737, EC 2.4.1.15). Catalysed by trehalose 6-phosphate synthase: J4E96_01950.
alpha,alpha'-Trehalose 6-phosphate => alpha,alpha-Trehalose. alpha,alpha'-Trehalose 6-phosphate + H2O <=> alpha,alpha-Trehalose + Orthophosphate (R02778, EC 3.1.3.12). Catalysed by trehalose 6-phosphate phosphatase: otsB (J4E96_01945).
alpha,alpha-Trehalose => alpha,alpha'-Trehalose 6-phosphate. alpha,alpha-Trehalose + Protein N(pi)-phospho-L-histidine <=> alpha,alpha'-Trehalose 6-phosphate + Protein histidine (R02780, EC 2.7.1.201). Catalysed by sugar PTS system EIIA component: J4E96_05525.
D-Glucose 1-phosphate + ADP-glucose => alpha-Maltose 1-phosphate. ADP-glucose + D-Glucose 1-phosphate <=> ADP + alpha-Maltose 1-phosphate (R11530, EC 2.4.1.342). Catalysed by alpha-maltose-1-phosphate synthase: glgA (J4E96_07290).
alpha-Maltose 1-phosphate => Amylose. alpha-Maltose 1-phosphate + Amylose(n) <=> Orthophosphate + Amylose(n+2) (R09994, EC 2.4.99.16). Catalysed by starch synthase (maltosyl-transferring): J4E96_15445.
Cellobiose => D-Glucose. Cellobiose + H2O <=> 2 D-Glucose (R00306, EC 3.2.1.21). Catalysed by beta-glucosidase: J4E96_00695, J4E96_08440, J4E96_09740; beta-glucosidase: J4E96_04140, J4E96_15525.
Cellobiose => D-Glucose 1-phosphate + D-Glucose. Cellobiose + Orthophosphate <=> D-Glucose 1-phosphate + D-Glucose (R00952, EC 2.4.1.20). Catalysed by cellobiose phosphorylase: J4E96_18605.
6-Phospho-beta-D-glucosyl-(1,4)-D-glucose => D-Glucose 6-phosphate + D-Glucose. 6-Phospho-beta-D-glucosyl-(1,4)-D-glucose + H2O <=> D-Glucose + D-Glucose 6-phosphate (R00839, EC 3.2.1.86). Catalysed by 6-phospho-beta-glucosidase: J4E96_00625.
Cellodextrin => Cellobiose + D-Glucose. Cellodextrin + (n-2) H2O <=> (n-2) D-Glucose + Cellobiose (R02887, EC 3.2.1.21). Catalysed by beta-glucosidase: J4E96_00695, J4E96_08440, J4E96_09740; beta-glucosidase: J4E96_04140, J4E96_15525.
Starch <=> Dextrin + Maltose (R02112, EC 3.2.1.1, 3.2.1.133). Catalysed by cyclomaltodextrinase / maltogenic alpha-amylase / neopullulanase: J4E96_16635; maltose alpha-D-glucosyltransferase / alpha-amylase: treS (J4E96_15450).
Maltose => D-Glucose. Maltose + H2O <=> 2 D-Glucose (R00028, EC 3.2.1.20). Catalysed by alpha-glucosidase: J4E96_00935, J4E96_13905.
Maltose <=> alpha,alpha-Trehalose (R01557, EC 5.4.99.16). Catalysed by maltose alpha-D-glucosyltransferase / alpha-amylase: treS.
Maltose => Maltose 6'-phosphate. Protein N(pi)-phospho-L-histidine + Maltose <=> Protein histidine + Maltose 6'-phosphate (R04111, EC 2.7.1.208). Catalysed by sugar PTS system EIIA component: J4E96_05525.
Maltose => D-Glucose + Amylose. Amylose + n D-Glucose <=> n Maltose (R05196, EC 2.4.1.25). Catalysed by 4-alpha-glucanotransferase: malQ.
Maltose => alpha-Maltose 1-phosphate. ATP + Maltose <=> ADP + alpha-Maltose 1-phosphate (R09945, EC 2.7.1.175). Catalysed by maltokinase: J4E96_15455.
Dextrin => D-Glucose. Dextrin + H2O <=> D-Glucose + Dextrin (R01791, EC 3.2.1.10). Catalysed by oligo-1,6-glucosidase: J4E96_15250.
Cyclomaltodextrin => Maltodextrin. Cyclomaltodextrin + H2O <=> Maltodextrin (R03122, EC 3.2.1.54). Catalysed by cyclomaltodextrinase / maltogenic alpha-amylase / neopullulanase: J4E96_16635.
Maltodextrin => Maltose. Maltodextrin + H2O <=> Maltose (R11262, EC 3.2.1.1, 3.2.1.133). Catalysed by cyclomaltodextrinase / maltogenic alpha-amylase / neopullulanase: J4E96_16635; maltose alpha-D-glucosyltransferase / alpha-amylase: treS.
Sucrose => D-Glucose + D-Fructose. Sucrose + H2O <=> D-Fructose + D-Glucose (R00801, EC 3.2.1.10, 3.2.1.20). Catalysed by oligo-1,6-glucosidase: J4E96_15250; alpha-glucosidase: J4E96_00935, J4E96_13905.
D-Fructose => D-Fructose 6-phosphate. ATP + D-Fructose <=> ADP + D-Fructose 6-phosphate (R00760, EC 2.7.1.4). Catalysed by fructokinase: J4E96_16170.
Sucrose <=> D-Fructose + D-Glucose 1-phosphate. Sucrose + Orthophosphate <=> D-Fructose + D-Glucose 1-phosphate (R00803, EC 2.4.1.7). Catalysed by sucrose phosphorylase: J4E96_19470.
Sucrose => Sucrose 6-phosphate. Sucrose + Protein N(pi)-phospho-L-histidine <=> Sucrose 6-phosphate + Protein histidine (R00811, EC 2.7.1.211). Catalysed by sucrose PTS system EIIBCA or EIIBC component: J4E96_05890.
Sucrose => D-Fructose + Amylose. Sucrose + Amylose <=> D-Fructose + Amylose (R01823, EC 2.4.1.4). Catalysed by amylosucrase: J4E96_00540.
Isomaltose => D-Glucose. Isomaltose + H2O <=> alpha-D-Glucose + D-Glucose (R01718, EC 3.2.1.10). Catalysed by oligo-1,6-glucosidase: J4E96_15250.
beta-D-Glucoside => D-Glucose. beta-D-Glucoside + H2O <=> D-Glucose + ROH (R03527, EC 3.2.1.21). Catalysed by beta-glucosidase: J4E96_00695, J4E96_08440, J4E96_09740; beta-glucosidase: J4E96_04140, J4E96_15525.
